Clusters of the STRING functional association network
Organism: Capsicum annuum
Each line gives the genes, then the name.

T459_32520, T459_33893, T459_10530, T459_18728, T459_33926, T459_33897, T459_33682, T459_26624, T459_16620, T459_13019, T459_09329 -> Mixed, incl. Germin, manganese binding site, and Aldehyde dehydrogenase NAD(P)-dependent
T459_10530, T459_18728, T459_33682, T459_26624, T459_13019, T459_09329 -> Mixed, incl. Peptidyl-threonine dephosphorylation, and Secretory peroxidase
T459_34105, T459_04304, T459_06432, T459_00464, T459_33068, T459_32643, T459_32508, T459_27895, T459_27896, T459_25473, T459_25601, T459_23327, T459_23746, T459_24168, T459_16075, T459_14142, T459_12110, T459_09611, T459_00729, T459_01000, T459_02061, T459_02062, T459_02534, T459_02535, T459_02982 -> Clp protease
T459_02689, T459_02685, T459_27490, T459_11864, T459_04515, T459_06349 -> Mixed, incl. Late embryogenesis abundant protein, and Protein of unknown function (DUF568)
T459_34105, T459_06432, T459_00464, T459_33068, T459_32643, T459_32508, T459_27895, T459_27896, T459_25601, T459_23327, T459_23746, T459_16075, T459_14142, T459_12110, T459_00729, T459_01000, T459_02061, T459_02062, T459_02535, T459_02982 -> ATP-dependent Clp protease proteolytic subunit
T459_02993, T459_31360, T459_06058, T459_30569, T459_08554, T459_34815, T459_30005, T459_26559, T459_22403, T459_21923, T459_18598, T459_18368, T459_13582, T459_00106 -> Mixed, incl. Glutaredoxin, and Hormone receptor binding
T459_02993, T459_31360, T459_30569, T459_18598, T459_18368 -> Mixed, incl. Hormone receptor binding, and Sphingoid catabolic process
T459_06058, T459_34815, T459_26559, T459_22403, T459_13582, T459_00106 -> Mixed, incl. Protein of unknown function DUF1997, and Actin filament
T459_34105, T459_06432, T459_00464, T459_33068, T459_32508, T459_27895, T459_27896, T459_25601, T459_23327, T459_00729, T459_01000, T459_02535 -> ATP-dependent Clp protease proteolytic subunit
T459_34105, T459_06432, T459_00464, T459_33068, T459_25601, T459_00729, T459_01000 -> Chloroplastic endopeptidase Clp complex, and ATP-dependent Clp protease proteolytic subunit
T459_10374, T459_01993, T459_02205, PR-protein, T459_34852, T459_34752, T459_34857, T459_34319, T459_34243, T459_34075, T459_32530, T459_29157, T459_29126, T459_29727, T459_30867, T459_31171, T459_31167, T459_31166, T459_31587, T459_31585, T459_23438, T459_23927, T459_24564, T459_21133, T459_21195, T459_18922, T459_19584, T459_16035, T459_16043, T459_16215, T459_16256, T459_17219, T459_17275, T459_17273, T459_17616, T459_13638, T459_13640, T459_13725, T459_13735, T459_13726, T459_13816, T459_14127, T459_14173, T459_15457, T459_11155, T459_11222, T459_11294, T459_11304, T459_11436, T459_11462, T459_11493, T459_11484, T459_11609, T459_11778, T459_12664, T459_08436, T459_05209, T459_05293, T459_06191, T459_01773 -> C-JID domain, and Leucine-rich repeats, outliers
T459_10374, T459_01993, T459_02205, PR-protein, T459_34852, T459_34857, T459_34243, T459_34075, T459_32530, T459_29157, T459_29727, T459_30867, T459_31171, T459_31166, T459_31587, T459_31585, T459_23438, T459_23927, T459_24564, T459_21133, T459_21195, T459_18922, T459_19584, T459_16035, T459_16043, T459_16215, T459_16256, T459_17219, T459_17275, T459_17273, T459_17616, T459_13638, T459_13640, T459_13725, T459_13735, T459_14127, T459_15457, T459_11155, T459_11222, T459_11304, T459_11436, T459_11462, T459_11493, T459_11484, T459_11609, T459_11778, T459_12664, T459_05209, T459_05293, T459_06191, T459_01773 -> Mixed, incl. C-JID domain, and Leucine-rich repeats, typical (most populated) subfamily
T459_10374, T459_01993, T459_02205, PR-protein, T459_34852, T459_34857, T459_34075, T459_32530, T459_29157, T459_29727, T459_30867, T459_31171, T459_31587, T459_31585, T459_23438, T459_23927, T459_21133, T459_18922, T459_19584, T459_16035, T459_16215, T459_16256, T459_17219, T459_17275, T459_17273, T459_17616, T459_13638, T459_13640, T459_13735, T459_14127, T459_15457, T459_11155, T459_11222, T459_11304, T459_11436, T459_11462, T459_11493, T459_11609, T459_12664, T459_05209, T459_05293, T459_06191, T459_01773 -> Mixed, incl. C-JID domain, and Leucine-rich repeats, typical (most populated) subfamily
T459_10374, T459_02205, T459_34857, T459_34075, T459_29157, T459_29727, T459_30867, T459_31587, T459_31585, T459_23438, T459_23927, T459_21133, T459_18922, T459_19584, T459_16035, T459_16215, T459_17275, T459_17273, T459_13638, T459_13640, T459_13735, T459_14127, T459_15457, T459_11304, T459_11436, T459_11462, T459_11493, T459_11609, T459_05209, T459_05293, T459_01773 -> Mixed, incl. C-JID domain, and Leucine-rich repeats, typical (most populated) subfamily
T459_10374, T459_02205, T459_34857, T459_34075, T459_29157, T459_29727, T459_30867, T459_31585, T459_23438, T459_23927, T459_21133, T459_18922, T459_16035, T459_16215, T459_17275, T459_17273, T459_13640, T459_13735, T459_14127, T459_15457, T459_11304, T459_11462, T459_11493, T459_11609, T459_05209, T459_05293 -> Mixed, incl. C-JID domain, and Leucine-rich repeats, typical (most populated) subfamily
T459_02205, T459_34075, T459_29157, T459_30867, T459_31585, T459_16035, T459_17275, T459_13640, T459_13735, T459_14127, T459_11462, T459_11493, T459_11609, T459_05209, T459_05293 -> Mixed, incl. C-JID domain, and Leucine-rich repeats, typical (most populated) subfamily
T459_30867, T459_31585, T459_16035, T459_17275, T459_13640, T459_14127, T459_11462, T459_11493, T459_05209, T459_05293 -> Mixed, incl. C-JID domain, and Leucine-rich repeats, typical (most populated) subfamily
T459_30867, T459_16035, T459_17275, T459_13640, T459_05293 -> C-JID domain, and Leucine-rich repeats, typical (most populated) subfamily
T459_02205, T459_34075, T459_29157, T459_13735, T459_11609 -> C-JID domain, and Leucine-rich repeats, outliers
T459_10374, T459_34857, T459_29727, T459_23438, T459_21133, T459_18922, T459_16215, T459_17273, T459_15457, T459_11304 -> Mixed, incl. C-JID domain, and Leucine-rich repeats, typical (most populated) subfamily
T459_10374, T459_29727, T459_18922, T459_16215, T459_15457 -> Mixed, incl. Leucine rich repeat 4, and Leucine-rich repeats, typical (most populated) subfamily
T459_31587, T459_19584, T459_13638, T459_11436, T459_01773 -> Mixed, incl. Domain of unknown function DUF4219, and C-JID domain
T459_01993, PR-protein, T459_34852, T459_32530, T459_31171, T459_16256, T459_17219, T459_17616, T459_11155, T459_11222, T459_06191 -> Mixed, incl. C-JID domain, and Response to symbiont
T459_01993, PR-protein, T459_31171, T459_17616, T459_11222 -> Mixed, incl. Response to symbiont, and C-JID domain
T459_32530, T459_16256, T459_17219, T459_11155, T459_06191 -> Mixed, incl. C-JID domain, and Leucine rich repeat
T459_31166, T459_21195, T459_16043, T459_13725, T459_11484 -> Mixed, incl. Leucine-rich repeats, typical (most populated) subfamily, and C-JID domain
T459_34319, T459_31167, T459_13816, T459_11294, T459_08436 -> Mixed, incl. C-JID domain, and Apical part of cell
T459_31575, T459_22307, T459_17212, T459_14640, T459_11369 -> Mixed, incl. C-JID domain, and Receptor-like protein 23-like
T459_18045, T459_32529, T459_30941, T459_15521, T459_04917 -> Structural constituent of cell wall, and Leucine Rich Repeat
T459_32535, T459_22636, T459_22141, T459_11477, T459_00985 -> Leucine-rich repeats, outliers
T459_34317, T459_22309, T459_20150, T459_11184, T459_01694 -> Leucine-rich repeats, typical (most populated) subfamily, and Receptor-like protein 23-like
T459_32643, T459_23746, T459_14142, T459_02061, T459_02062 -> ClpP, Ser active site, and AAA domain (Cdc48 subfamily)
T459_22305, T459_11307, T459_10120, T459_05417, T459_03450 -> Mixed, incl. Malectin domain, and Leucine-rich repeats, typical (most populated) subfamily
T459_29155, T459_31531, T459_11285, T459_04959, T459_03337 -> Mixed, incl. C-JID domain, and Leucine Rich repeat
T459_04952, T459_00751, T459_35429, T459_34897, T459_34744, T459_34766, T459_34320, T459_33062, T459_30945, T459_31593, T459_28113, T459_28405, T459_21119, T459_21120, T459_22306, T459_22345, T459_22333, T459_20151, T459_15974, T459_13724, T459_13734, T459_13766, T459_15511, T459_15519, T459_11426, T459_11457, T459_12300, T459_12819, T459_07239, T459_07457, T459_04229, T459_05295, T459_05294, T459_03338 -> Mixed, incl. Receptor-like protein 23-like, and Receptor-like protein RLP12/44/30/35
T459_04952, T459_00751, T459_35429, T459_34897, T459_34744, T459_34320, T459_31593, T459_28113, T459_28405, T459_21119, T459_21120, T459_22306, T459_22345, T459_22333, T459_15974, T459_13724, T459_13734, T459_13766, T459_15511, T459_15519, T459_11426, T459_11457, T459_12819, T459_07239, T459_07457, T459_04229, T459_05295, T459_05294, T459_03338 -> Mixed, incl. Receptor-like protein 23-like, and Receptor-like protein RLP12/44/30/35
T459_04952, T459_00751, T459_35429, T459_34744, T459_31593, T459_28113, T459_28405, T459_21119, T459_22306, T459_22333, T459_15974, T459_13734, T459_13766, T459_15519, T459_11426, T459_11457, T459_07239, T459_07457, T459_05295, T459_05294, T459_03338 -> Mixed, incl. Receptor-like protein 23-like, and Receptor-like protein RLP12/44/30/35
T459_04952, T459_35429, T459_31593, T459_28113, T459_22306, T459_15974, T459_13734, T459_11426, T459_07239, T459_07457, T459_05295, T459_03338 -> Receptor-like protein 23-like, and Leucine-rich repeat, typical subtype
T459_04952, T459_22306, T459_15974, T459_13734, T459_11426, T459_07239, T459_03338 -> Mixed, incl. Receptor-like protein 23-like, and Receptor-like protein RLP12/44/30/35
T459_34744, T459_28405, T459_22333, T459_11457, T459_05294 -> Receptor-like protein 23-like, and Receptor-like protein RLP12/44/30/35
